MapMan bin: Multi-process regulation > retrograde signalling > organellar-signalling mediator (RCD1)
Species: Solanum lycopersicum
Database: MapMan bin assignment (MapMan store resource 539)
Identifier: 27.15.3
Parent bin: Multi-process regulation > retrograde signalling

Genes assigned to this bin (3):
- LOC101265942 (inactive poly [ADP-ribose] polymerase RCD1)
- LOC101254819 (inactive poly [ADP-ribose] polymerase RCD1)
- LOC101256097 (inactive poly [ADP-ribose] polymerase RCD1-like)
